5-phospho-alpha-D-ribose 1-diphosphate biosynthesis in Tranquillimonas alkanivorans

Class: Metabolic intermediate biosynthesis. Proteins placed by automatic annotation (unreviewed entries).

Sub-pathway: 5-phospho-alpha-D-ribose 1-diphosphate from D-ribose 5-phosphate (route I)
Step 1 of 1: ribose-phosphate diphosphokinase (EC 2.7.6.1). Genes: prs (SAMN04488047_103207, A0A1I5NCG8)
  D-ribose 5-phosphate + ATP = 5-phospho-alpha-D-ribose 1-diphosphate + AMP + H(+) [RHEA:15609]

Not placed at a step:
Member: phosphopentomutase (EC 5.4.2.7). Genes: deoB (SAMN04488047_11274, A0A1I5T166)
  alpha-D-ribose 1-phosphate = D-ribose 5-phosphate [RHEA:18793]
  2-deoxy-alpha-D-ribose 1-phosphate = 2-deoxy-D-ribose 5-phosphate [RHEA:27658]
